A KEGG organism pathway
Organism: Mariprofundus ferrinatatus (Prokaryotes > Bacteria > other Pseudomonadota > Mariprofundus)
Genes are placed on KEGG's reference pathway by orthology. The organism may not use every step.

Reactions
  5-Carboxy-2-pentenoyl-CoA => (3S)-3-Hydroxyadipyl-CoA. 5-Carboxy-2-pentenoyl-CoA + H2O <=> (3S)-3-Hydroxyadipyl-CoA (R06942, EC 4.2.1.17). Catalysed by 3-hydroxyacyl-CoA dehydrogenase / enoyl-CoA hydratase / 3-hydroxybutyryl-CoA epimerase: Ga0123462_0669.
  (3S)-3-Hydroxyadipyl-CoA => 3-Oxoadipyl-CoA. (3S)-3-Hydroxyadipyl-CoA + NAD+ <=> 3-Oxoadipyl-CoA + NADH + H+ (R06941, EC 1.1.1.35). Catalysed by 3-hydroxyacyl-CoA dehydrogenase / enoyl-CoA hydratase / 3-hydroxybutyryl-CoA epimerase: Ga0123462_0669.

Compounds on the reference map, across all species
Cyclohexanone; Cyclohexylamine; Cyclohexanol; 2-Hydroxycyclohexan-1-one; N-(6-Aminohexanoyl)-6-aminohexanoate; epsilon-Caprolactone; 3-Oxoadipyl-CoA; 6-Aminohexanoate; Cyclohexylsulfamate; 6-Hydroxyhexan-6-olide; trans-1,2-Cyclohexanediol; 1,8-Diazacyclotetradecane-2,9-dione; Adipate semialdehyde; 6-Hydroxyhexanoic acid; Adipate; Cyclohexane-1,2-dione; epsilon-Caprolactam; Cyclohexane; N-Cyclohexylformamide; Cyclohexyl isocyanide; cis-1,2-Cyclohexanediol; Adipyl-CoA; 5-Carboxy-2-pentenoyl-CoA; (3S)-3-Hydroxyadipyl-CoA; [N-(6-Aminohexanoyl)]n; 6-Aminohexanoate cyclic oligomer

This pathway is Caprolactam degradation - Mariprofundus ferrinatatus.
KEGG pathway mfn00930
Class: Metabolism > Xenobiotics biodegradation and metabolism

Related pathways
  Benzoate degradation
